# Protein translocation > chloroplast > thylakoid membrane Tat translocation system

Organism: Triticum dicoccoides
Source: MapMan bin assignment (PLAZA 5.0)

Protein translocation > chloroplast > thylakoid membrane Tat translocation system > component cpTatC (2):
- TRIDC3AG027340
- TRIDC3BG032550

Protein translocation > chloroplast > thylakoid membrane Tat translocation system > component Tha4 (2):
TRIDC5AG055290 TRIDC5BG059310

Protein translocation > chloroplast > thylakoid membrane Tat translocation system > component HCF106 (2):
LOC119330888 TRIDC7BG039570

Identifier: 23.1.6
Parent bin: Protein translocation > chloroplast
Child terms with annotated genes: Protein translocation > chloroplast > thylakoid membrane Tat translocation system > component cpTatC (2); Protein translocation > chloroplast > thylakoid membrane Tat translocation system > component Tha4 (2); Protein translocation > chloroplast > thylakoid membrane Tat translocation system > component HCF106 (2)
